# Carbohydrate metabolism > sucrose metabolism > translocation > sucrose transporter

Organism: Brassica rapa
Source: MapMan bin assignment (PLAZA 5.0)

Genes assigned to this bin (2):
- BraA06t27227Z
- BraA02t08338Z

Identifier: 3.1.3.1
Parent bin: Carbohydrate metabolism > sucrose metabolism > translocation
